Menaquinone biosynthesis in [Pasteurella] mairii

Class: Quinol/quinone metabolism. Proteins placed by automatic annotation (unreviewed entries).

Sub-pathway: menaquinol from 1,4-dihydroxy-2-naphthoate
Step 1 of 2: 1,4-dihydroxy-2-naphthoate polyprenyltransferase (EC 2.5.1.74). Genes: menA (NCTC10699_00115, A0A379B1M4)
  an all-trans-polyprenyl diphosphate + 1,4-dihydroxy-2-naphthoate + H(+) = a 2-demethylmenaquinol + CO2 + diphosphate [RHEA:26478]
Step 2 of 2: demethylmenaquinone methyltransferase (EC 2.1.1.163); 2-methoxy-6-polyprenyl-1,4-benzoquinol methylase (EC 2.1.1.201). Genes: ubiE (NCTC10699_00112, A0A379B256)
  a 2-demethylmenaquinol + S-adenosyl-L-methionine = a menaquinol + S-adenosyl-L-homocysteine + H(+) [RHEA:42640]
  a 2-methoxy-6-(all-trans-polyprenyl)benzene-1,4-diol + S-adenosyl-L-methionine = a 5-methoxy-2-methyl-3-(all-trans-polyprenyl)benzene-1,4-diol + S-adenosyl-L-homocysteine + H(+) [RHEA:28286]

Not placed at a step:
Member: o-succinylbenzoate synthase (EC 4.2.1.113). Genes: menC (NCTC10699_01629, A0A379B6U8)
  (1R,6R)-6-hydroxy-2-succinyl-cyclohexa-2,4-diene-1-carboxylate = 2-succinylbenzoate + H2O [RHEA:10196]
Member: isochorismate synthase (EC 5.4.4.2). Genes: menF (NCTC10699_00202, A0A379B2T6)
  chorismate = isochorismate [RHEA:18985]
Member: 2-succinyl-5-enolpyruvyl-6-hydroxy-3-cyclohexene-1-carboxylic-acid synthase (EC 2.2.1.9). Genes: menD (NCTC10699_00203, A0A379B3I1)
  isochorismate + 2-oxoglutarate + H(+) = 5-enolpyruvoyl-6-hydroxy-2-succinyl-cyclohex-3-ene-1-carboxylate + CO2 [RHEA:25593]
Member: 2-succinyl-6-hydroxy-2,4-cyclohexadiene-1-carboxylate synthase (EC 4.2.99.20). Genes: menH (NCTC10699_00247, A0A379B217)
  5-enolpyruvoyl-6-hydroxy-2-succinyl-cyclohex-3-ene-1-carboxylate = (1R,6R)-6-hydroxy-2-succinyl-cyclohexa-2,4-diene-1-carboxylate + pyruvate [RHEA:25597]
Member: 1,4-dihydroxy-2-naphthoyl-CoA synthase (EC 4.1.3.36). Genes: menB (NCTC10699_01628, A0A379B6X8)
  2-succinylbenzoyl-CoA + H(+) = 1,4-dihydroxy-2-naphthoyl-CoA + H2O [RHEA:26562]
